Organism: Paracoccus denitrificans PD1222. Proteins placed by automatic annotation (unreviewed entries).

Sub-pathway: dinitrogen from nitrate
Step 4 of 4: nitrous-oxide reductase (EC 1.7.2.4). Genes: nosZ (Pden_4219, A1B9T9)
  N2 + 2 Fe(III)-[cytochrome c] + H2O = nitrous oxide + 2 Fe(II)-[cytochrome c] + 2 H(+) [RHEA:43108]

Pathway: nitrate reduction (denitrification) (nitrogen metabolism) in Paracoccus denitrificans PD1222.
